Organism: Tropicimonas isoalkanivorans. Proteins placed by automatic annotation (unreviewed entries).

Sub-pathway: xanthine from guanine
Step 1 of 1: guanine deaminase (EC 3.5.4.3). Genes: SAMN04488094_105116 (A0A1I1JQI7)
  guanine + H2O + H(+) = xanthine + NH4(+) [RHEA:14665]

Pathway: guanine degradation (purine metabolism) in Tropicimonas isoalkanivorans.
